Pathway: beta-Lactam resistance - Martelella lutilitoris
KEGG pathway mlut01501
Organism: Martelella lutilitoris (Prokaryotes > Bacteria > Alphaproteobacteria > Martelella)
Derived from the reference map by orthology, which does not show that the pathway is active here.
Class: Human Diseases > Drug resistance: antimicrobial

Interactions and regulation (reference wiring, genes placed by orthology):
  Key: -> activation, -| inhibition, => induced expression, =| repressed expression, --- binding, -+- dissociation, ..> indirect effect, -/- lost interaction, ... state change.
  JET14_13130 [penP] -| beta-Lactam antibiotics
  beta-Lactam antibiotics -| JET14_01220 [mrcA]/JET14_06645 [mrcA]; JET14_07045 [ftsI]; the complex of JET14_17795 [acrB] + JET14_17800 [acrA]
  beta-Lactam antibiotics -> oppB group (oppB, JET14_07675 [oppA], JET14_07665 [oppC], JET14_07660 [oppD]) (indirect effect)
  oppB group -> nagZ (indirect effect)

Genes:
  nagZ (JET14_07860): beta-N-acetylhexosaminidase [K01207; EC 3.2.1.52]
  JET14_07675: peptide ABC transporter substrate-binding protein [K15580]
  oppB (JET14_07670): oligopeptide ABC transporter permease OppB [K15581]
  JET14_07665: ABC transporter permease subunit [K15582]
  JET14_07660: ATP-binding cassette domain-containing protein [K15583]
  JET14_13130: serine hydrolase [K17836; EC 3.5.2.6]
  JET14_17800: efflux RND transporter periplasmic adaptor subunit [K03585]
  JET14_17795: efflux RND transporter permease subunit [K18138]
  JET14_01220: penicillin-binding protein [K05366; EC 2.4.99.28, 3.4.16.4]
  JET14_06645: penicillin-binding protein 1A [K05366; EC 2.4.99.28, 3.4.16.4]
  JET14_07045: penicillin-binding protein 2 [K03587; EC 3.4.16.4]
